Glutamine-dependent NAD(+) synthetase (Nadsyn1, UniProt Q812E8)

Organism: Rattus norvegicus
EC: 6.3.5.1

Reactions catalysed:
Nicotinic acid adenine dinucleotide + Adenosine triphosphate + Water + L-Glutamine => NAD + Adenosine monophosphate + Pyrophosphate + L-Glutamic acid